# Protein modification > lipidation > N-terminal myristoylation > N-myristoyltransferase

Organism: Manihot esculenta
Source: MapMan bin assignment (MapMan store resource 540)

Genes assigned to this bin (2):
- LOC110603502 (glycylpeptide N-tetradecanoyltransferase 1)
- LOC110613821 (glycylpeptide N-tetradecanoyltransferase 1)

Identifier: 18.3.1.1
Parent bin: Protein modification > lipidation > N-terminal myristoylation
